Benzoate degradation in unclassified Oscillibacter (metagenomic species pangenome msp_1378)
Subsystem of Gut microbiome atlas model msp_1378, a genome-scale metabolic model of unclassified Oscillibacter (metagenomic species pangenome msp_1378). It holds 4 reactions.
The model file names no subsystems; reactions are grouped by the subsystem or pathway that their identifiers have in BiGG, VMH, KEGG or MetaCyc, so a group may be only a fragment of its pathway.

1. 4-Hydroxy-4-carboxymethyl-2-oxoglutarate pyruvate-lyase, EC 4.1.3.17
   4-Carboxy-4-hydroxy-2-oxoadipate → Pyruvate + Oxaloacetate  (cytosol)

2. 4-Hydroxy-4-methyl-2-oxoglutarate pyruvate-lyase, EC 4.1.3.17
   2 Pyruvate → Parapyruvate  (cytosol)

3. 4-Carboxymuconolactone carboxy-lyase, EC 4.1.1.44
   H+ + 4-Carboxymuconolactone ⇌ CO2 + 3-oxoadipate-enol-lactone  (cytosol)

4. 4-Carboxymethylbut-3-en-4-olide enol-lactonohydrolase, EC 3.1.1.24
   H2O + 3-oxoadipate-enol-lactone → H+ + 3-Oxoadipate  (cytosol)